Organism: Rattus norvegicus (translated from human by orthology)

Regulation collected from pathway and interaction resources:
- A0A0G2K8Y1 acts on [this gene product] [PhosphoPoint, SPIKE; PMID 14743216, 17145710]
- Signalling regulators without a cited paper, each inhibits [this gene product]: Phgdh [Wang]
- A0A0G2JSI8 regulates transcription of [this gene product] [HTRIdb; PMID 20610535]
- Foxp3 regulates transcription of [this gene product] [HTRIdb; PMID 20554955]
- Binding partners, no direction known: A0A8I5ZRU1 [SPIKE; PMID 20562859]; A6JKW4 [SPIKE; PMID 20562859]; Nrbf2l1 [SPIKE; PMID 20562859]

Target: CPVL
Identifier: Q4QR71
Protein name: Probable serine carboxypeptidase CPVL